Isoleucine biosynthesis from threonine

Organism: Aegilops tauschii
Source: Plant Reactome R-ATA-1119460; GO: L-isoleucine biosynthetic process (GO:1901705)

Inferred computationally, by protein orthology, from the curated rice pathway; names of forms and residue numbers follow that pathway's proteins.

Parent pathway: Amino acid biosynthesis

Steps in order:

Reaction 1: threonine ammonia-lyase
Equation: L-Thr → 2OBUTA + NH3
Location: cytosol
Catalysed by: Homologues of cysteine synthase (LOC_OS03G50510.1), threonine deaminase activity (EC 4.3.1.19)
Where:
  L-Thr = L-threonine zwitterion
  2OBUTA = 2-oxobutanoate
  Homologues of cysteine synthase (LOC_OS03G50510.1) = any of LOC109747588, LOC109751503
Followed by: step 2

Reaction 2: acetolactate synthase
Equation: 2OBUTA + PYR → 2-aceto-2-hydroxy-butyrate + CO2
Location: cytosol
Catalysed by: acetolactate synthase, acetolactate synthase activity (EC 2.2.1.6)
Where:
  PYR = pyruvate
  2-aceto-2-hydroxy-butyrate = (S)-2-acetyl-2-hydroxybutanoic acid
  acetolactate synthase = any of LOC109742996, AET6Gv20724500, AET6Gv20858300, Homologues of Indole-3-pyruvic acid decarboxylase (LOC_OS07G49250.1), LOC109759040, Homologues of tartronate-semialdehyde synthase, LOC109733433
  Homologues of Indole-3-pyruvic acid decarboxylase (LOC_OS07G49250.1) = any of AET2Gv20165700, AET2Gv20165500
  Homologues of tartronate-semialdehyde synthase = any of LOC109756002, LOC109773867
Followed by: step 3

Reaction 3: ketol-acid reductoisomerase
Equation: 2-aceto-2-hydroxy-butyrate + NADPH + H+ → 2,3-dihydroxy-3-methylvalerate + NADP+
Location: cytosol
Catalysed by: LOC109759788, ketol-acid reductoisomerase activity (EC 1.1.1.86)
Where:
  2,3-dihydroxy-3-methylvalerate = (2R,3R)-2,3-dihydroxy-3-methylpentanoic acid
Followed by: step 4

Reaction 4: dihydroxy-acid dehydratase
Equation: 2,3-dihydroxy-3-methylvalerate → 2-keto-3-methyl-valerate + H2O
Location: cytosol
Catalysed by: AET7Gv20678000, dihydroxy-acid dehydratase activity (EC 4.2.1.9)
Where:
  2-keto-3-methyl-valerate = (S)-3-methyl-2-oxovaleric acid
Followed by: step 5

Reaction 5: branched-chain amino acid aminotransferase
Equation: 2-keto-3-methyl-valerate + L-Glu → L-Ile + 2OG
Location: cytosol
Catalysed by: branched-chain-amino-acid transaminase, branched-chain-amino-acid:2-oxoglutarate transaminase activity (EC 2.6.1.42)
Where:
  L-Glu = L-glutamate(1-)
  L-Ile = L-isoleucine zwitterion
  2OG = 2-oxoglutarate(2-)
  branched-chain-amino-acid transaminase = any of AET1Gv20529200, LOC109763560, LOC109762640

Participating genes (16): AET1Gv20529200, AET2Gv20165500, AET2Gv20165700, AET6Gv20724500, AET6Gv20858300, AET7Gv20678000, LOC109733433, LOC109742996, LOC109747588, LOC109751503, LOC109756002, LOC109759040, LOC109759788, LOC109762640, LOC109763560, LOC109773867